AGORA2 Achromobacter xylosoxidans ERR2221246: Purine catabolism
Organism: Achromobacter xylosoxidans ERR2221246
10 reactions and 7 genes.

- 5-amino-1-(5-phospho-D-ribosyl)imidazole-4-carboxylate + H+ → 5-amino-1-(5-phospho-D-ribosyl)imidazole + CO2 in the cytosol. 5aizc decarboxylase (EC 4.1.1.21), encoded by (ERR2221246.contigs.RAST.CDS.302 and ERR2221246.contigs.RAST.CDS.303) or ERR2221246.contigs.RAST.CDS.303 or ERR2221246.contigs.RAST.CDS.302. MetaNetX MNXR81638.
- Adenosine + H2O + H+ → Inosine + Ammonium in the cytosol. Adenosine Deaminase (EC 3.5.4.4), encoded by ERR2221246.contigs.RAST.CDS.5536. Rhea 24411; KEGG R01560; MetaNetX MNXR95432.
- Inosine + phosphate ⇌ Hypoxanthine + alpha-D-Ribose 1-phosphate in the cytosol. Purine-Nucleoside Phosphorylase (Inosine) (EC 2.4.2.1, 2.4.2.15), encoded by ERR2221246.contigs.RAST.CDS.6109. Rhea 27649; KEGG R01863; MetaNetX MNXR103347.
- Deoxyinosine + phosphate ⇌ 2-Deoxy-D-ribose 1-phosphate + Hypoxanthine in the cytosol. Purine-Nucleoside Phosphorylase (Deoxyinosine) (EC 2.4.2.1, 2.4.2.4), encoded by ERR2221246.contigs.RAST.CDS.6109. Rhea 27753; KEGG R02748; MetaNetX MNXR103348.
- 2-deoxyadenosine + phosphate ⇌ 2-Deoxy-D-ribose 1-phosphate + Adenine in the cytosol. Purine-Nucleoside Phosphorylase (Deoxyadenosine) (EC 2.4.2.1), encoded by ERR2221246.contigs.RAST.CDS.6109. Rhea 27745; KEGG R02557; MetaNetX MNXR103344.
- Deoxyguanosine + phosphate ⇌ 2-Deoxy-D-ribose 1-phosphate + Guanine in the cytosol. Purine-Nucleoside Phosphorylase (Deoxyguanosine) (EC 2.4.2.1, 2.4.2.4), encoded by ERR2221246.contigs.RAST.CDS.6109. Rhea 27741; KEGG R01969; MetaNetX MNXR103346.
- Guanosine + phosphate ⇌ Guanine + alpha-D-Ribose 1-phosphate in the cytosol. Purine-Nucleoside Phosphorylase (Guanosine) (EC 2.4.2.1, 2.4.2.15), encoded by ERR2221246.contigs.RAST.CDS.6109. Rhea 13236; KEGG R02147; MetaNetX MNXR103345.
- Allantoin + H2O → allantoate + H+ in the cytosol. allantoinase (EC 3.5.2.5), encoded by ERR2221246.contigs.RAST.CDS.2917. MetaNetX MNXR81659.
- H2O + IMP → Inosine + phosphate in the cytosol. 5-Nucleotidase (IMP) (EC 3.1.3.5, 3.1.3.99), encoded by ERR2221246.contigs.RAST.CDS.3402. Rhea 27721; KEGG R01126; MetaNetX MNXR102030.
- 5-Phospho-alpha-D-ribose 1-diphosphate + Xanthine → Diphosphate + Xanthosine 5-phosphate in the cytosol. xanthine phosphoribosyltransferase (EC 2.4.2.22, 2.4.2.8), encoded by ERR2221246.contigs.RAST.CDS.498. KEGG R02142; MetaNetX MNXR105243.